A KEGG organism pathway
Organism: Chlamydia trachomatis A2497 (Prokaryotes > Bacteria > Chlamydiota > Chlamydia)
Genes are placed on KEGG's reference pathway by orthology. The organism may not use every step.

## Genes
- murC (CTR_7661): UDP-N-acetylmuramate--alanine ligase [K01921; EC 6.3.2.4]
- murF (CTR_7601): UDP-N-acetylmuramoyl-tripeptide--D-alanyl-D-ala nine ligase [K01929; EC 6.3.2.10]
- mraY (CTR_7611): phospho-N-acetylmuramoyl-pentapeptide-transfera se [K01000; EC 2.7.8.13]
- murG (CTR_7651): UDP-N-acetylglucosamine--N-acetylmuramyl-(penta peptide) pyrophosphoryl-undecaprenol N-acetylglucosamine transferase [K02563; EC 2.4.1.227]

The pathway described above: Vancomycin resistance - Chlamydia trachomatis A2497
KEGG pathway cty01502
Class: Human Diseases > Drug resistance: antimicrobial
